One subsystem of EMBL GEMs Geosporobacter ferrireducens IRF9, a genome-scale metabolic model of Geosporobacter ferrireducens IRF9: 5 reactions and 7 genes.
The model file names no subsystems; reactions are grouped by the subsystem or pathway that their identifiers have in BiGG, VMH, KEGG or MetaCyc, so a group may be only a fragment of its pathway.

1. Glutamine synthetase, EC 6.3.1.2
   ATP + L-Glutamate + Ammonium => ADP + L-Glutamine + H+ + Phosphate  (cytosol)
   Genes: WP_069974674.1 or WP_069976735.1

2. Glutaminase, EC 6.3.5.5
   L-Glutamine + H2O => L-Glutamate + Ammonium  (cytosol)
   Genes: WP_069980662.1

3. Glutamate dehydrogenase  NAD, EC 1.4.1.4
   L-Glutamate + H2O + NAD+ => 2-Oxoglutarate + H+ + NADH + Ammonium  (cytosol)
   Genes: WP_069973662.1 or WP_069976219.1

4. Glutamate dehydrogenase (NADP), EC 1.4.1.4
   L-Glutamate + H2O + NADP+ <=> 2-Oxoglutarate + H+ + NADPH + Ammonium  (cytosol)
   Genes: WP_069973662.1

5. Glutamate synthase (NADPH), EC 1.4.1.13
   2-Oxoglutarate + L-Glutamine + H+ + NADPH => 2 L-Glutamate + NADP+  (cytosol)
   Genes: WP_069976721.1 and WP_069979614.1

Subsystem: Glutamate metabolism